Translation factors in Parasphaerochaeta coccoides DSM 17374

Genome GCF_000208385.1 (Spirochaetota); 10 of 21 orthologous groups present.

- TufA, Translation elongation factor EF-Tu, a GTPase (COG0050): SPICO_RS08750 (WP_013740309.1, 395 aa)
- Pth, Peptidyl-tRNA hydrolase (COG0193; EC 3.1.1.29): SPICO_RS05010 (WP_013739591.1, 192 aa), SPICO_RS09325 (WP_013740419.1, 190 aa)
- PrfA, Protein chain release factor RF1 (COG0216): SPICO_RS05505 (WP_013739690.1, 354 aa)
- Efp, Translation elongation factor P (EF-P)/translation initiation factor 5A (eIF-5A) (COG0231): SPICO_RS06845 (WP_013739938.1, 187 aa)
- Tsf, Translation elongation factor EF-Ts (COG0264): SPICO_RS03535 (WP_013739313.1, 281 aa)
- InfC, Translation initiation factor IF-3 (COG0290): SPICO_RS04785 (WP_013739547.1, 195 aa)
- InfA, Translation initiation factor IF-1 (COG0361): SPICO_RS05555 (WP_174260345.1, 73 aa)
- FusA, Translation elongation factor EF-G, a GTPase (COG0480): SPICO_RS03445 (WP_148228994.1, 676 aa), SPICO_RS03450 (WP_013739296.1, 693 aa), SPICO_RS08185 (WP_013740199.1, 705 aa)
- InfB, Translation initiation factor IF-2, a GTPase (COG0532): SPICO_RS03010 (WP_013739218.1, 981 aa)
- PrfB, Protein chain release factor PrfB (COG1186): SPICO_RS02715 (WP_013739161.1, 369 aa)
Not found in this genome: SUI1 (COG0023), SUI2 (COG1093), GCD2 (COG1184), eRF1 (COG1503), GCD7 (COG1601), TIF6 (COG1976), EFB1 (COG2092), SelB (COG3276), PrfC (COG4108), TEF1 (COG5256), GCD11 (COG5257)
